One subsystem of phaeogem Pleurocladia lacustris, a genome-scale metabolic model of Pleurocladia lacustris: 3 reactions and 7 genes.

reaction | equation | compartment | EC | gene rule | PMID
IMP 1,2-hydrolase (decyclizing) | IMP + H2O ⇌ 5-formamido-1-(5-phospho-D-ribosyl)-imidazole-4-carboxamide | cytosol | - | P_lacustris_contig42_10287_1 | -
1-(5-Phosphoribosyl)-5-amino-4-carboxyimidazole:L-aspartate ligase | ATP + 5-amino-1-(5-phospho-D-ribosyl)imidazole-4-carboxylate + L-aspartate → H+ + ADP + phosphate + 5'-phosphoribosyl-4-(N-succinocarboxamide)-5-aminoimidazole | cytosol | - | (P_lacustris_contig39_9844_1) or (P_lacustris_contig456_10755_1) or (P_lacustris_contig425_10355_1) | -
1-(5'-Phosphoribosyl)-5-amino-4-(N-succinocarboxamide)-imidazole | 5'-phosphoribosyl-4-(N-succinocarboxamide)-5-aminoimidazole → fumarate + 5-amino-1-(5-phospho-D-ribosyl)imidazole-4-carboxamide | cytosol | - | (P_lacustris_contig883_15319_1) or (P_lacustris_contig215_6319_1) or (P_lacustris_contig215_6320_1) | -

Subsystem: inosine-5'-phosphate biosynthesis III